Organism: Neobacillus drentensis JC05, genome GCF_021560175.1 (Bacilli); 8 of 12 orthologous groups of one pathway present.

- MenF, Isochorismate synthase (COG1169; EC 5.4.4.2): L1999_RS23655 (WP_235740783.1, 467 aa)
  chorismate = isochorismate
- MenD, 2-succinyl-5-enolpyruvyl-6-hydroxy-3-cyclohexene-1-carboxylate synthase (COG1165; EC 2.2.1.9): L1999_RS23650 (WP_235740782.1, 583 aa)
  isochorismate + 2-oxoglutarate + H(+) = 5-enolpyruvoyl-6-hydroxy-2-succinyl-cyclohex-3-ene-1-carboxylate + CO2
- MenH, 2-succinyl-6-hydroxy-2,4-cyclohexadiene-1-carboxylate synthase (COG0596; EC 4.2.99.20): L1999_RS03365 (WP_235742218.1, 296 aa), L1999_RS03860 (WP_235742341.1, 326 aa), L1999_RS07455 (WP_235742974.1, 259 aa), L1999_RS07470 (WP_235742977.1, 281 aa), L1999_RS07535 (WP_235742990.1, 260 aa), L1999_RS08970 (WP_235743218.1, 281 aa), L1999_RS09005 (WP_235743225.1, 279 aa), L1999_RS10405 (WP_235743475.1, 273 aa), L1999_RS13015 (WP_235743930.1, 268 aa), L1999_RS15895 (WP_235739444.1, 291 aa), L1999_RS16305 (WP_235744370.1, 261 aa), L1999_RS17545 (WP_235739730.1, 282 aa), L1999_RS23260 (WP_235740713.1, 288 aa), L1999_RS23645 (WP_235740781.1, 270 aa), L1999_RS23850 (WP_235740797.1, 298 aa), L1999_RS29115 (WP_235741694.1, 281 aa)
  5-enolpyruvoyl-6-hydroxy-2-succinyl-cyclohex-3-ene-1-carboxylate = (1R,6R)-6-hydroxy-2-succinyl-cyclohexa-2,4-diene-1-carboxylate + pyruvate
- MenE/FadK, O-succinylbenzoic acid-CoA ligase (COG0318; EC 6.2.1.26): L1999_RS04355 (WP_235742456.1, 523 aa), L1999_RS06030 (WP_235744266.1, 520 aa), L1999_RS07425 (WP_235742968.1, 541 aa), L1999_RS10115 (WP_235743421.1, 521 aa), L1999_RS11825 (WP_235743718.1, 555 aa), L1999_RS11835 (WP_235743719.1, 505 aa), L1999_RS18615 (WP_235739927.1, 530 aa), L1999_RS22835 (WP_235740649.1, 568 aa), L1999_RS23635 (WP_235740779.1, 492 aa), L1999_RS23845 (WP_235740796.1, 499 aa)
  2-succinylbenzoate + ATP + CoA = 2-succinylbenzoyl-CoA + AMP + diphosphate
- MenB, 1,4-dihydroxy-2-naphthoyl-CoA synthase (COG0447; EC 4.1.3.36): L1999_RS23640 (WP_235740780.1, 272 aa)
  2-succinylbenzoyl-CoA + H(+) = 1,4-dihydroxy-2-naphthoyl-CoA + H2O
- FadM, 1,4-dihydroxy-2-naphthoyl-CoA hydrolase (COG0824; EC 3.1.2.28): L1999_RS10120 (WP_235743422.1, 139 aa), L1999_RS15475 (WP_235739376.1, 148 aa)
  1,4-dihydroxy-2-naphthoyl-CoA + H2O = 1,4-dihydroxy-2-naphthoate + CoA + H(+)
- MenA, 1,4-dihydroxy-2-naphthoate polyprenyltransferase (COG1575; EC 2.5.1.74): L1999_RS23660 (WP_235740784.1, 312 aa)
  an all-trans-polyprenyl diphosphate + 1,4-dihydroxy-2-naphthoate + H(+) = a 2-demethylmenaquinol + CO2 + diphosphate
- MtnN, Futalosine hydrolase (COG0775; EC 3.2.2.26): L1999_RS22120 (WP_235740532.1, 231 aa), L1999_RS27515 (WP_235741437.1, 291 aa)
  futalosine + H2O = dehypoxanthine futalosine + hypoxanthine
Not found in this genome: MenC (COG1441), MqnA (COG1427), Add (COG1816), MqnD (COG2107)

Pathway or system: Menaquinone biosynthesis.
